Isopentenyl diphosphate biosynthesis via mevalonate pathway in Neogale vison

Class: Isoprenoid biosynthesis. Proteins placed by automatic annotation (unreviewed entries).

Sub-pathway: isopentenyl diphosphate from (R)-mevalonate
Step 1 of 3: mevalonate kinase (EC 2.7.1.36). Genes: KIME (U6CU90), MVK (A0A8C7BNQ0)
  (R)-mevalonate + ATP = (R)-5-phosphomevalonate + ADP + H(+) [RHEA:17065]
Step 2 of 3: phosphomevalonate kinase (EC 2.7.4.2). Genes: PMVK (U6DCV2)
  (R)-5-phosphomevalonate + ATP = (R)-5-diphosphomevalonate + ADP [RHEA:16341]

Not placed at a step:
Other members. Genes: MVK (A0A8C7BR07)
